Organism: Mus musculus
Source: Rat Genome Database disease ontology annotations
Evidence codes: ISO sequence orthology

Genes annotated directly (1):
- Tbc1d24 (TBC1 domain family, member 24): ISO from CTD; ISO from OMIM; ISO from ClinVar PMID:18414213

Disease: Rolandic epilepsy-paroxysmal exercise-induced dystonia-writer's cramp syndrome
An infancy electroclinical syndrome characterized by onset of focal seizures in infancy and exercise-induced dystonia in childhood that has material basis in homozygous or compound heterozygous mutation in the TBC1D24 gene on chromosome 16p13.3.
Identifier: DOID:0111645
Synonyms: EPRPDC; RE-PED-WC; Rolandic epilepsy, with paroxysmal exercise-induced dystonia and writer's cramp; Rolandic-type focal motor epilepsy and exercise-induced dystonia
Parent terms: is a infancy electroclinical syndrome; is a autosomal recessive disease; is a benign epilepsy with centrotemporal spikes; is a dystonia
